EMBL GEMs Thermodesulfobacterium hveragerdense DSM 12571: Pentose phosphate pathway
Organism: Thermodesulfobacterium hveragerdense DSM 12571
6 reactions and 4 genes.
The model file names no subsystems; reactions are grouped by the subsystem or pathway that their identifiers have in BiGG, VMH, KEGG or MetaCyc, so a group may be only a fragment of its pathway.

1. 2-dehydro-3-deoxy-phosphogluconate aldolase (EDA), EC 4.1.2.55
   2-Dehydro-3-deoxy-D-gluconate 6-phosphate → Glyceraldehyde 3-phosphate + Pyruvate  (cytosol)

2. Transaldolase (TALA), EC 2.2.1.2
   Glyceraldehyde 3-phosphate + Sedoheptulose 7-phosphate ⇌ D-Erythrose 4-phosphate + D-Fructose 6-phosphate  (cytosol)
   Genes: WP_028841212.1

3. Transketolase (TKT2), EC 2.2.1.1
   D-Erythrose 4-phosphate + D-Xylulose 5-phosphate ⇌ D-Fructose 6-phosphate + Glyceraldehyde 3-phosphate  (cytosol)
   Genes: WP_028841419.1

4. Transketolase (TKT1), EC 2.2.1.1
   Alpha-D-Ribose 5-phosphate + D-Xylulose 5-phosphate ⇌ Glyceraldehyde 3-phosphate + Sedoheptulose 7-phosphate  (cytosol)
   Genes: WP_028841419.1

5. Ribose-5-phosphate isomerase (RPI), EC 5.3.1.6
   Alpha-D-Ribose 5-phosphate ⇌ D-Ribulose 5-phosphate  (cytosol)
   Genes: WP_028840930.1

6. Ribulose 5-phosphate 3-epimerase (RPE), EC 5.1.3.1
   D-Ribulose 5-phosphate ⇌ D-Xylulose 5-phosphate  (cytosol)
   Genes: WP_028841439.1